Organism: Paracoccus shanxieyensis. Proteins placed by automatic annotation (unreviewed entries).

Member: glutathione gamma-glutamate hydrolase (EC 3.4.19.13); gamma-glutamyltransferase (EC 2.3.2.2). Genes: ggt (GL284_02225, A0A6L6ISC5)
  glutathione + H2O = L-cysteinylglycine + L-glutamate [RHEA:28807]
  an S-substituted glutathione + H2O = an S-substituted L-cysteinylglycine + L-glutamate [RHEA:59468]
  an N-terminal (5-L-glutamyl)-[peptide] + an alpha-amino acid = 5-L-glutamyl amino acid + an N-terminal L-alpha-aminoacyl-[peptide] [RHEA:23904]

Pathway: glutathione metabolism (sulfur metabolism) in Paracoccus shanxieyensis.
